Organism: Dichanthelium oligosanthes. Proteins placed by automatic annotation (unreviewed entries).

Other members. Genes: BAE44_0025493 (A0A1E5UKS4), BAE44_0009290 (A0A1E5VX42), BAE44_0008296 (A0A1E5VZW7)

Pathway: protein sumoylation (protein modification) in Dichanthelium oligosanthes.
